# Multi-process regulation > Rop-GTPase regulatory system > ROP GTPase effector activities > GTPase effector (BDR)

Organism: Lupinus albus
Source: MapMan bin assignment (PLAZA 5.0)

Genes assigned to this bin (15):
- Lalb_Chr09g0322541
- Lalb_Chr25g0287621
- Lalb_Chr20g0116741
- Lalb_Chr24g0399011
- Lalb_Chr25g0284321
- Lalb_Chr18g0052861
- Lalb_Chr23g0266631
- Lalb_Chr11g0062801
- Lalb_Chr06g0165311
- Lalb_Chr02g0145161
- Lalb_Chr05g0212901
- Lalb_Chr14g0368351
- Lalb_Chr04g0250891
- Lalb_Chr22g0354771
- Lalb_Chr21g0308201

Identifier: 27.4.5.3
Parent bin: Multi-process regulation > Rop-GTPase regulatory system > ROP GTPase effector activities
